CDP-diacylglycerol biosynthesis II

Organism: Shewanella oneidensis MR-1
Source: SONE211586Cyc 22.5 (computationally predicted pathway/genome database)

Identifier: PWY0-1319
Pathway class: CDP-diacylglycerol Biosynthesis
Part of: phosphatidylglycerol biosynthesis I (plastidic)
Linked pathways: glycerone phosphate -> glycolysis I (from glucose 6-phosphate)
Evidence: computational

Reaction steps:
1. glycerone phosphate + NAD(P)H + H+ => sn-glycerol 3-phosphate + NAD(P)+ (EC 1.1.1.94; GLYC3PDEHYDROGBIOSYN-RXN)
   enzyme: glycerol-3-phosphate dehydrogenase (NADP+) GpsA, encoded by gpsA (SO_0053); located in cytosol
2. an acyl-[acyl-carrier protein] + sn-glycerol 3-phosphate => a 2-lysophosphatidate + a soluble [acyl-carrier protein] (EC 2.3.1.15; RXN-10462)
   enzyme: glycerol-3-phosphate O-acyltransferase PlsB, encoded by plsB (SO_4602); located in inner membrane
3. an acyl-[acyl-carrier protein] + a 2-lysophosphatidate => a phosphatidate + a soluble [acyl-carrier protein] (EC 2.3.1.51; 1-ACYLGLYCEROL-3-P-ACYLTRANSFER-RXN)
   enzyme: 1-acyl-sn-glycerol-3-phosphate acyltransferase PlsC, encoded by plsC (SO_0567); located in inner membrane
4. CTP + a phosphatidate + H+ => a CDP-diacylglycerol + diphosphate (EC 2.7.7.41; CDPDIGLYSYN-RXN)
   enzyme: phosphatidate cytidylyltransferase CdsA, encoded by cdsA (SO_1634); located in inner membrane

Genes (4): gpsA, plsB, plsC, cdsA
